# Photosynthesis > photophosphorylation > chlororespiration > NADH dehydrogenase-like (NDH) complex > subcomplex B > component PnsB1/NDF1

Organism: Lotus japonicus
Source: MapMan bin assignment (MapMan store resource 543)

Genes assigned to this bin (1):
- lotjagi3g1v0349600

Identifier: 1.1.8.1.3.1
Parent bin: Photosynthesis > photophosphorylation > chlororespiration > NADH dehydrogenase-like (NDH) complex > subcomplex B
